Polyketide sugar unit biosynthesis - Deinococcus metallilatus
KEGG pathway dmb00523
Organism: Deinococcus metallilatus (Prokaryotes > Bacteria > Deinococcota > Deinococcus)
Projected from a reference pathway through KEGG orthologs, so not all of it need apply to this organism.
Class: Metabolism > Metabolism of terpenoids and polyketides

dTDP-L-Rha biosynthesis, Glc-1P => dTDP-L-Rha (module M00793, complete in this genome)
1. D-Glucose 1-phosphate => dTDP-glucose. dTTP + D-Glucose 1-phosphate <=> Diphosphate + dTDP-glucose (R02328, EC 2.7.7.24). Catalysed by glucose-1-phosphate thymidylyltransferase: rfbA (E5F05_01550), E5F05_07300, E5F05_07580.
2. dTDP-glucose => dTDP-4-oxo-6-deoxy-D-glucose. dTDP-glucose <=> dTDP-4-oxo-6-deoxy-D-glucose + H2O (R06513, EC 4.2.1.46). Catalysed by dTDP-glucose 4,6-dehydratase: rfbB (E5F05_01545).
3. dTDP-4-oxo-6-deoxy-D-glucose <=> dTDP-4-dehydro-beta-L-rhamnose (R06514, EC 5.1.3.13). Catalysed by dTDP-4-dehydrorhamnose 3,5-epimerase: E5F05_01555, rfbC (E5F05_17455).
4. dTDP-4-dehydro-beta-L-rhamnose => dTDP-L-rhamnose. dTDP-L-rhamnose + NADP+ <=> dTDP-4-dehydro-beta-L-rhamnose + NADPH + H+ (R02777, EC 1.1.1.133). Catalysed by dTDP-4-dehydrorhamnose reductase: E5F05_01560.

Modules complete in this genome
  dTDP-L-Rha biosynthesis, Glc-1P => dTDP-L-Rha (M00793)
